MapMan bin: Protein modification > glycosylation > N-linked glycosylation > DPMS dolichol-phosphate-mannose synthase complex > membrane-anchor component DPMS3
Species: Chenopodium quinoa
Database: MapMan bin assignment (MapMan store resource 546)
Identifier: 18.1.1.2.3
Parent bin: Protein modification > glycosylation > N-linked glycosylation > DPMS dolichol-phosphate-mannose synthase complex

Genes assigned to this bin (1):
- aur62016546-ra
